S-adenosylmethioninamine biosynthesis in Pygocentrus nattereri

Class: Amine and polyamine biosynthesis. Proteins placed by automatic annotation (unreviewed entries).

Sub-pathway: S-adenosylmethioninamine from S-adenosyl-L-methionine
Step 1 of 1: adenosylmethionine decarboxylase (EC 4.1.1.50). Genes: AMD1 (A0A3B4C2V4)
  S-adenosyl-L-methionine + H(+) = S-adenosyl 3-(methylsulfanyl)propylamine + CO2 [RHEA:15981]
